Phenylalanine metabolism in Fulvimarina pelagi HTCC2506
Subsystem of AGORA2 Fulvimarina pelagi HTCC2506, a genome-scale metabolic model of Fulvimarina pelagi HTCC2506, version 2.01. It holds 12 reactions and 12 genes.

1. 3-deoxy-D-arabino-heptulosonate 7-phosphate synthetase (DDPA), EC 4.1.2.15
   D-Erythrose 4-phosphate + H2O + Phosphoenolpyruvate → 2-Dehydro-3-deoxy-D-arabino-heptonate 7-phosphate + phosphate  (cytosol)
   Genes: unknown genes and FP2506_RS02800
   MetaNetX MNXR1486

2. 3-dehydroquinate synthase (DHQS), EC 4.2.3.4
   2-Dehydro-3-deoxy-D-arabino-heptonate 7-phosphate → 3-Dehydroquinate + phosphate  (cytosol)
   Genes: FP2506_RS09430
   MetaNetX MNXR1594

3. 3-dehydroquinate dehydratase, irreversible (DHQTi), EC 4.2.1.10
   3-Dehydroquinate → 3-Dehydroshikimate + H2O  (cytosol)
   Genes: FP2506_RS07595
   MetaNetX MNXR55233

4. shikimate dehydrogenase (SHK3Dr), EC 1.1.1.25
   3-Dehydroshikimate + H+ + NADPH ⇌ NADP+ + Shikimate  (cytosol)
   Genes: FP2506_RS16145
   MetaNetX MNXR55917

5. shikimate kinase (SHKK), EC 2.7.1.71
   ATP + Shikimate → ADP + H+ + Shikimate 5-phosphate  (cytosol)
   Genes: FP2506_RS09425
   MetaNetX MNXR4842

6. 3-phosphoshikimate 1-carboxyvinyltransferase (PSCVT), EC 2.5.1.19
   Phosphoenolpyruvate + Shikimate 5-phosphate ⇌ 5-O-(1-Carboxyvinyl)-3-phosphoshikimate + phosphate  (cytosol)
   Genes: FP2506_RS04755
   MetaNetX MNXR4464

7. chorismate synthase (CHORS), EC 4.2.3.5
   5-O-(1-Carboxyvinyl)-3-phosphoshikimate → chorismate + phosphate  (cytosol)
   Genes: FP2506_RS12055
   MetaNetX MNXR1160

8. L-arogenate:2-oxoglutarate aminotransferase (LARGNAT), EC 2.6.1.57
   L-Arogenate + Oxaloacetate ⇌ L-aspartate + Prephenate  (cytosol)
   Genes: FP2506_RS03840
   MetaNetX MNXR8691

9. prephenate dehydratase (PPNDH), EC 4.2.1.51
   H+ + Prephenate → CO2 + H2O + keto-phenylpyruvate  (cytosol)
   Genes: FP2506_RS04825
   MetaNetX MNXR4404

10. Phenylalanine Transaminase (PHETA1), EC 2.6.1.1, 2.6.1.42, 2.6.1.5, 2.6.1.57, 2.6.1.58, 2.6.1.9
   2-Oxoglutarate + L-phenylalanine ⇌ L-glutamate + keto-phenylpyruvate  (cytosol)
   Genes: FP2506_RS06230 and FP2506_RS03840
   Rhea 25155; KEGG R00694; MetaNetX MNXR102631

11. Phenylpyruvate:Oxygen Oxidoreductase (Hydroxylating, Decarboxylating) (PPOR), EC 1.13.11.27
   O2 + keto-phenylpyruvate → 2-Hydroxyphenylacetate + CO2  (cytosol)
   Genes: FP2506_RS14700
   Rhea 31110; KEGG R01372; MetaNetX MNXR103126

12. L-Phenylalanine Carboxy-Lyase (PHYCBOXL), EC 4.1.1.28, 4.1.1.53
   H+ + L-phenylalanine → CO2 + 2-phenylethanamine  (cytosol)
   Genes: FP2506_RS15435
   Rhea 19720; KEGG R00699; MetaNetX MNXR102650